Nucleotides and nucleic acids in Roseinatronobacter thiooxidans ALG1
Subsystem of EMBL GEMs Roseinatronobacter thiooxidans ALG1, a genome-scale metabolic model of Roseinatronobacter thiooxidans ALG1. It holds 7 reactions and 6 genes.
The model file names no subsystems; reactions are grouped by the subsystem or pathway that their identifiers have in BiGG, VMH, KEGG or MetaCyc, so a group may be only a fragment of its pathway.

reaction | equation | compartment | EC | gene rule | PMID
3NUCLE1: 3  nucleotidase  3  AMP | H2O + 3'-AMP → Adenosine + Phosphate | cytosol | 3.1.3.6 | WP_084386133.1 | -
3NUCLE2: 3  nucleotidase  3  UMP | H2O + 3'-UMP → Phosphate + Uridine | cytosol | 3.1.3.6 | WP_084386133.1 | -
3NUCLE3: 3  nucleotidase  3  cMP | H2O + 3'-cmp → Cytidine + Phosphate | cytosol | 3.1.3.6 | WP_084386133.1 | -
3NUCLE4: 3  nucleotidase  guanosine 3  phosphate | H2O + 3'-GMP → Guanosine + Phosphate | cytosol | 3.1.3.6 | WP_084386133.1 | -
PRFGS_1: Phosphoribosylformylglycinamidine synthase | ATP + N2-Formyl-N1-(5-phospho-D-ribosyl)glycinamide + L-Glutamine + H2O → ADP + 2-(Formamido)-N1-(5-phospho-D-ribosyl)acetamidine + L-Glutamate + 2 H+ + Phosphate | cytosol | 6.3.5.3 | WP_071468234.1 and WP_071468446.1 and WP_071470332.1 | -
PRAIS_1: Phosphoribosylaminoimidazole synthetase | ATP + 2-(Formamido)-N1-(5-phospho-D-ribosyl)acetamidine → ADP + 5-amino-1-(5-phospho-D-ribosyl)imidazole + H+ + Phosphate | cytosol | 6.3.3.1 | WP_071470939.1 | -
URIC: Uricase | 2 H2O + O2 + Urate → Allantoin + CO2 + Hydrogen peroxide | cytosol | 1.7.3.3 | WP_071470436.1 | -

Genes: WP_084386133.1, WP_071470939.1, WP_071468234.1, WP_071468446.1, WP_071470332.1, WP_071470436.1